DNA replication in Enterococcus hermanniensis

Class: Genetic information processing. Proteins placed by automatic annotation (unreviewed entries).

Member: ribonucleoside-diphosphate reductase (EC 1.17.4.1). Genes: RV04_GL000168 (A0A1L8TRH4), RV04_GL000167 (A0A1L8TRL0)
  a 2'-deoxyribonucleoside 5'-diphosphate + [thioredoxin]-disulfide + H2O = a ribonucleoside 5'-diphosphate + [thioredoxin]-dithiol [RHEA:23252]
